One subsystem of AGORA2 Alkaliphilus transvaalensis ATCC 700919, a genome-scale metabolic model of Alkaliphilus transvaalensis ATCC 700919, version 2.01: 10 reactions and 1 gene.

- 2-Octaprenylphenol + H+ + NADPH + O2 => 2-Octaprenyl-6-hydroxyphenol + H2O + NADP+ in the cytosol. R04987 (EC 1.14.13.-), encoded by T335_RS0100340.
- 2-Octaprenyl-6-methoxyphenol + 2 ATP + 3 H2O + NAD+ => 2-Octaprenyl-6-methoxy-1,4-benzoquinol + 2 ADP + 3 H+ + NADH + 2 phosphate in the cytosol. 2-octaprenyl-6-methoxyphenol hydroxylase (anaerobic) (EC 1.14.13.-), no gene assigned.
- 2-Octaprenyl-6-methoxy-1,4-benzoquinol + S-Adenosyl-L-methionine => 2-Octaprenyl-3-methyl-6-methoxy- 1,4-benzoquinol + S-Adenosyl-L-homocysteine + H+ in the cytosol. 2-Octaprenyl-6-methoxy-benzoquinol methylase (EC 2.1.1.201), no gene assigned.
- 2-Octaprenyl-3-methyl-6-methoxy- 1,4-benzoquinol + 2 ATP + 3 H2O + NAD+ => 2-Octaprenyl-3-methyl-5-hydroxy-6-methoxy-1,4-benzoquinol + 2 ADP + 3 H+ + NADH + 2 phosphate in the cytosol. 2-Octaprenyl-3-methyl-6-methoxy-1,4-benzoquinol hydroxylase (anaerobic) (EC 1.14.13.-), no gene assigned.
- 2-Octaprenyl-3-methyl-5-hydroxy-6-methoxy-1,4-benzoquinol + S-Adenosyl-L-methionine => S-Adenosyl-L-homocysteine + H+ + Ubiquinol-8 in the cytosol. 3-Dimethylubiquinonol 3-methyltransferase (EC 2.1.1.64), no gene assigned.
- S-Adenosyl-L-homocysteine + H+ + Menaquinone 7 => 2-Demethylmenaquinone 7 + S-Adenosyl-L-methionine in the cytosol. S-adenosylmethione:2-demthylmenaquinone methyltransferase (menaquinone 7), reversed (EC 2.1.1.163), no gene assigned.
- 2-Demethylmenaquinone 7 + CO2 + NADH + Diphosphate => 1,4-Dihydroxy-2-naphthoate + all-trans-Heptaprenyl diphosphate + NAD+ in the cytosol. 1,4-dihydroxy-2-naphthoate polyprenyltransferase (EC 2.5.1.74), no gene assigned.
- 1,4-Dihydroxy-2-naphthoate + H+ + all-trans-Octaprenyl diphosphate => 2-Demethylmenaquinol 8 + CO2 + Diphosphate in the cytosol. 1,4-dihydroxy-2-naphthoate octaprenyltransferase (EC 2.5.1.74), no gene assigned.
- 2-Demethylmenaquinol 8 + S-Adenosyl-L-methionine => S-Adenosyl-L-homocysteine + H+ + Menaquinol 8 in the cytosol. S-adenosylmethione:2-demthylmenaquinole methyltransferase (menaquinone 8) (EC 2.1.1.163), no gene assigned.
- 2-Octaprenylphenol + 2 ATP + 3 H2O + NAD+ => 2-Octaprenyl-6-hydroxyphenol + 2 ADP + 3 H+ + NADH + 2 phosphate in the cytosol. 2-Octaprenylphenol hydroxylase (anaerobic), no gene assigned.

Subsystem: Ubiquinone and other terpenoid-quinone biosynthesis